IMP biosynthesis via salvage pathway in Parageobacillus thermantarcticus

Class: Purine metabolism. Proteins placed by automatic annotation (unreviewed entries).

Sub-pathway: IMP from hypoxanthine
Step 1 of 1: hypoxanthine phosphoribosyltransferase (EC 2.4.2.8). Genes: SAMN05192569_102115 (A0A1I0TCC1)
  IMP + diphosphate = hypoxanthine + 5-phospho-alpha-D-ribose 1-diphosphate [RHEA:17973]
  GMP + diphosphate = guanine + 5-phospho-alpha-D-ribose 1-diphosphate [RHEA:25424]
